Pentose and glucuronate interconversions - Desulforamulus ferrireducens
KEGG pathway dfg00040
Organism: Desulforamulus ferrireducens (Prokaryotes > Bacteria > Clostridia > Desulforamulus)
Derived from the reference map by orthology, which does not show that the pathway is active here.
Class: Metabolism > Carbohydrate metabolism

Reactions
- D-Glucose 1-phosphate => UDP-glucose. UTP + D-Glucose 1-phosphate <=> Diphosphate + UDP-glucose (R00289, EC 2.7.7.9). Catalysed by UTP--glucose-1-phosphate uridylyltransferase: B0537_15395.
- D-Ribulose 5-phosphate <=> D-Xylulose 5-phosphate (R01529, EC 5.1.3.1). Catalysed by ribulose-phosphate 3-epimerase: B0537_08190.
- D-Ribulose 1-phosphate <=> Glycerone phosphate + Glycolaldehyde (R12696, EC 4.1.2.17). Catalysed by L-fuculose-phosphate aldolase: B0537_10310.
